Siroheme biosynthesis in Seongchinamella unica

Class: Porphyrin-containing compound metabolism. Proteins placed by automatic annotation (unreviewed entries).

Sub-pathway: precorrin-2 from uroporphyrinogen III
Step 1 of 1: uroporphyrinogen-III C-methyltransferase (EC 2.1.1.107); precorrin-2 dehydrogenase (EC 1.3.1.76); sirohydrochlorin ferrochelatase (EC 4.99.1.4). Genes: cobA (E2F43_10205, A0A4R5LSH7)
  uroporphyrinogen III + 2 S-adenosyl-L-methionine = precorrin-2 + 2 S-adenosyl-L-homocysteine + H(+) [RHEA:32459]
  precorrin-2 + NAD(+) = sirohydrochlorin + NADH + 2 H(+) [RHEA:15613]
  siroheme + 2 H(+) = sirohydrochlorin + Fe(2+) [RHEA:24360]
